L-rhamnose metabolism in Brucella pseudogrignonensis

Class: Carbohydrate metabolism. Proteins placed by automatic annotation (unreviewed entries).

Member: L-rhamnose mutarotase (EC 5.1.3.32). Genes: rhaU (CEV34_5181, A0A1A9FQL0)
  alpha-L-rhamnose = beta-L-rhamnose [RHEA:25584]
